EMBL GEMs Amycolatopsis marina CGMCC 4 3568: Sulfur metabolism
Organism: Amycolatopsis marina CGMCC 4 3568
5 reactions and 4 genes.
The model file names no subsystems; reactions are grouped by the subsystem or pathway that their identifiers have in BiGG, VMH, KEGG or MetaCyc, so a group may be only a fragment of its pathway.

1. FMNH2 dependent monooxygenase (FDMOtau)
   Reduced FMN + O2 + Taurine -> Aminoacetaldehyde + FMN + H+ + H2O + Sulfite  (cytosol)
   Genes: WP_091674928.1

2. Aminoacetaldehyde oxidation (ALDD31)
   Aminoacetaldehyde + H2O + NAD+ -> Glycine + 2 H+ + NADH  (cytosol)
   Genes: WP_091674985.1

3. MSHAMID
   H2O + Bimane conjugated mycothiol (mtb) -> 1D-myo-inositol 2-deoxy-D-glucopyranoside + Acetyl-cystine-bimane  (cytosol)
   Genes: WP_091677996.1

4. Mycothiol synthase (MSHS)
   Acetyl-CoA + Cys-1D-myo-inositol 2-deoxy-D-glucopyranoside -> CoA + Mycothiol (reduced)  (cytosol)
   Genes: WP_091668050.1

5. Metanesulfonate reductase  NADPH2 (MSULR), EC 1.8.2.2
   3 H2O + 3 NADP+ + Methanethiol <-> 4 H+ + Methanesulfonate + 3 NADPH  (cytosol)